Multi-process regulation > phosphatidylinositol and inositol phosphate system > biosynthesis > phosphatidylinositol kinase activities > phosphatidylinositol 4-kinase activities > phosphatidylinositol 4-kinase (PI4K-gamma)
Chenopodium quinoa, MapMan bin assignment (PLAZA 5.0)

Identifier: 27.5.1.4.2.3
Parent bin: Multi-process regulation > phosphatidylinositol and inositol phosphate system > biosynthesis > phosphatidylinositol kinase activities > phosphatidylinositol 4-kinase activities

Genes assigned to this bin (11):
LOC110705757, LOC110711617, LOC110728663, LOC110722701, AUR62023148, AUR62010854, AUR62019398, LOC110686064, LOC110714429, LOC110725137, LOC110714877
